Organism: Eucalyptus grandis
Source: MapMan bin assignment (MapMan 3, Phytozome 201)

Genes assigned to this bin (1):
- mandelic acid

MapMan bin: secondary metabolism > phenylpropanoids > unspecified
Identifier: 16.2.99.1044
Parent bin: secondary metabolism > phenylpropanoids > unspecified
